Organism: Odontophorus gujanensis. Proteins placed by automatic annotation (unreviewed entries).

Sub-pathway: pyridoxal 5'-phosphate from pyridoxal
Step 1 of 1: pyridoxal kinase (EC 2.7.1.35). Genes: Pdxk (ODOGUJ_R02252, A0A7K9YM21)
  pyridoxal + ATP = pyridoxal 5'-phosphate + ADP + H(+) [RHEA:10224]
  pyridoxamine + ATP = pyridoxamine 5'-phosphate + ADP + H(+) [RHEA:25104]
  pyridoxine + ATP = pyridoxine 5'-phosphate + ADP + H(+) [RHEA:25108]

Sub-pathway: pyridoxal 5'-phosphate from pyridoxine 5'-phosphate
Step 1 of 1: pyridoxal 5'-phosphate synthase (EC 1.4.3.5). Genes: Pnpo (ODOGUJ_R14530, A0A7K9YIS2)
  pyridoxine 5'-phosphate + O2 = pyridoxal 5'-phosphate + H2O2 [RHEA:15149]
  pyridoxamine 5'-phosphate + O2 + H2O = pyridoxal 5'-phosphate + H2O2 + NH4(+) [RHEA:15817]

Pathway: pyridoxal 5'-phosphate salvage (cofactor metabolism) in Odontophorus gujanensis.
